S-adenosyl-L-methionine biosynthesis in Onchocerca flexuosa

Class: Amino-acid biosynthesis. Proteins placed by automatic annotation (unreviewed entries).

Other members. Genes: OFLC_LOCUS3713 (A0A183H8A1), X798_00866 (A0A238C4P5)
